Glycerophospholipid metabolism in Rhodococcus yunnanensis NBRC 103083
Subsystem of EMBL GEMs Rhodococcus yunnanensis NBRC 103083, a genome-scale metabolic model of Rhodococcus yunnanensis NBRC 103083. It holds 84 reactions and 20 genes.
The model file names no subsystems; reactions are grouped by the subsystem or pathway that their identifiers have in BiGG, VMH, KEGG or MetaCyc, so a group may be only a fragment of its pathway.

1. 2-acyl-glycerophospho-ethanolamine acyltransferase (n-C12:0)
   2-Acyl-sn-glycero-3-phosphoethanolamine (n-C12:0) + ATP + Dodecanoate (n-C12:0) → AMP + Phosphatidylethanolamine (didodecanoyl, n-C12:0) + Diphosphate  (cytosol)
   Genes: WP_072806318.1 or WP_084727854.1

2. 2-acyl-glycerophospho-glycerol acyltransferase (n-C12:0)
   2-Acyl-sn-glycero-3-phosphoglycerol (n-C12:0) + ATP + Dodecanoate (n-C12:0) → AMP + Phosphatidylglycerol (didodecanoyl, n-C12:0) + Diphosphate  (cytosol)
   Genes: WP_072806318.1 or WP_084727854.1

3. Aldose reductase (acetol)
   Acetol + H+ + NADH → (R)-Propane-1,2-diol + NAD+  (cytosol)

4. Diacylglycerol kinase (n-C18:0)
   1,2-Diacyl-sn-glycerol (dioctadecanoyl, n-C18:0) + ATP → ADP + H+ + 1,2-dioctadecanoyl-sn-glycerol 3-phosphate  (cytosol)

5. CDP-diacylglycerol synthetase (n-C18:0), EC 2.7.7.41
   CTP + H+ + 1,2-dioctadecanoyl-sn-glycerol 3-phosphate → CDP-1,2-dioctadecanoylglycerol + Diphosphate  (cytosol)
   Genes: WP_072802104.1

6. Phosphatidylserine syntase (n-C18:0), EC 2.7.8.8
   CDP-1,2-dioctadecanoylglycerol + L-Serine → CMP + H+ + Phosphatidylserine (dioctadecanoyl, n-C18:0)  (cytosol)

7. Phosphatidylserine decarboxylase (n-C18:0), EC 4.1.1.65
   H+ + Phosphatidylserine (dioctadecanoyl, n-C18:0) → CO2 + Phosphatidylethanolamine (dioctadecanoyl, n-C18:0)  (cytosol)

8. Lysophospholipase L2 (2-acylglycerophosphotidate, n-C14:0), EC 3.1.1.5
   2-tetradecanoyl-sn-glycerol 3-phosphate + H2O → Glycerol 3-phosphate + 2 H+ + Tetradecanoate (n-C14:0)  (cytosol)

9. Glycerol-3-phosphate acyltransferase (C12:0), EC 2.3.1.15
   Dodecanoyl-ACP (n-C12:0ACP) + Glycerol 3-phosphate → 1-dodecanoyl-sn-glycerol 3-phosphate + Acyl carrier protein  (cytosol)

10. 1-tetradecanoyl-sn-glycerol 3-phosphate O-acyltransferase (n-C12:0), EC 2.3.1.51
   1-dodecanoyl-sn-glycerol 3-phosphate + Dodecanoyl-ACP (n-C12:0ACP) → Acyl carrier protein + 1,2-didodecanoyl-sn-glycerol 3-phosphate  (cytosol)
   Genes: WP_072807300.1

11. CDP-diacylglycerol synthetase (n-C12:0), EC 2.7.7.41
   CTP + H+ + 1,2-didodecanoyl-sn-glycerol 3-phosphate → CDP-1,2-didodecanoylglycerol + Diphosphate  (cytosol)
   Genes: WP_072802104.1

12. CDP-Diacylglycerol pyrophostatase (n-C12:0), EC 3.6.1.26
   CDP-1,2-didodecanoylglycerol + H2O → CMP + 2 H+ + 1,2-didodecanoyl-sn-glycerol 3-phosphate  (cytosol)

13. Glycerol-3-phosphate acyltransferase (C14:0), EC 2.3.1.15
   Glycerol 3-phosphate + Myristoyl-ACP (n-C14:0ACP) → 1-tetradecanoyl-sn-glycerol 3-phosphate + Acyl carrier protein  (cytosol)

14. 1-tetradecanoyl-sn-glycerol 3-phosphate O-acyltransferase (n-C14:0), EC 2.3.1.51
   1-tetradecanoyl-sn-glycerol 3-phosphate + Myristoyl-ACP (n-C14:0ACP) → Acyl carrier protein + 1,2-ditetradecanoyl-sn-glycerol 3-phosphate  (cytosol)
   Genes: WP_072807300.1

15. CDP-diacylglycerol synthetase (n-C14:0), EC 2.7.7.41
   CTP + H+ + 1,2-ditetradecanoyl-sn-glycerol 3-phosphate → CDP-1,2-ditetradecanoylglycerol + Diphosphate  (cytosol)
   Genes: WP_072802104.1

16. CDP-Diacylglycerol pyrophostatase (n-C14:0), EC 3.6.1.26
   CDP-1,2-ditetradecanoylglycerol + H2O → CMP + 2 H+ + 1,2-ditetradecanoyl-sn-glycerol 3-phosphate  (cytosol)

17. Glycerol-3-phosphate acyltransferase (C14:1), EC 2.3.1.15
   Glycerol 3-phosphate + Cis-tetradec-7-enoyl-[acyl-carrier protein] (n-C14:1) → 1-tetradec-7-enoyl-sn-glycerol 3-phosphate + Acyl carrier protein  (cytosol)

18. 1-tetradec-7-enoyl-sn-glycerol 3-phosphate O-acyltransferase (n-C14:1), EC 2.3.1.51
   1-tetradec-7-enoyl-sn-glycerol 3-phosphate + Cis-tetradec-7-enoyl-[acyl-carrier protein] (n-C14:1) → Acyl carrier protein + 1,2-ditetradec-7-enoyl-sn-glycerol 3-phosphate  (cytosol)
   Genes: WP_072807300.1

19. Glycerol-3-phosphate acyltransferase (C16:0), EC 2.3.1.15
   Glycerol 3-phosphate + Palmitoyl-ACP (n-C16:0ACP) → 1-hexadecanoyl-sn-glycerol 3-phosphate + Acyl carrier protein  (cytosol)
   Genes: WP_072804851.1

20. 1-hexadecanoyl-sn-glycerol 3-phosphate O-acyltransferase (n-C16:0), EC 2.3.1.51
   1-hexadecanoyl-sn-glycerol 3-phosphate + Palmitoyl-ACP (n-C16:0ACP) → Acyl carrier protein + 1,2-dihexadecanoyl-sn-glycerol 3-phosphate  (cytosol)
   Genes: WP_072804416.1 or WP_072804853.1 or WP_072806324.1 or WP_072807300.1

21. CDP-diacylglycerol synthetase (n-C16:0), EC 2.7.7.41
   CTP + H+ + 1,2-dihexadecanoyl-sn-glycerol 3-phosphate → CDP-1,2-dihexadecanoylglycerol + Diphosphate  (cytosol)
   Genes: WP_072802104.1 or WP_084727147.1

22. CDPPT160
   CDP-1,2-dihexadecanoylglycerol + Myo-Inositol → CMP + H+ + Phosphatidyl 1D myo inositol  (cytosol)
   Genes: WP_072802278.1

23. Phosphatidylglycerol synthase (n-C16:0), EC 2.7.8.5
   CDP-1,2-dihexadecanoylglycerol + Glycerol 3-phosphate → CMP + H+ + Phosphatidylglycerophosphate (dihexadecanoyl, n-C16:0)  (cytosol)
   Genes: WP_072802042.1 or WP_084727108.1

24. Phosphatidylserine syntase (n-C16:0), EC 2.7.8.8
   CDP-1,2-dihexadecanoylglycerol + L-Serine → CMP + H+ + Phosphatidylserine (dihexadecanoyl, n-C16:0)  (cytosol)

25. Phosphatidylserine decarboxylase (n-C16:0), EC 4.1.1.65
   H+ + Phosphatidylserine (dihexadecanoyl, n-C16:0) → CO2 + Phosphatidylethanolamine (dihexadecanoyl, n-C16:0)  (cytosol)

26. Phosphatidate phosphatase (n-C16:0), EC 3.1.3.4
   H2O + 1,2-dihexadecanoyl-sn-glycerol 3-phosphate → 1,2-Diacyl-sn-glycerol (dihexadecanoyl, n-C16:0) + Phosphate  (cytosol)
   Genes: WP_072805611.1

27. Diacylglycerol kinase (n-C16:0), EC 2.7.1.107
   1,2-Diacyl-sn-glycerol (dihexadecanoyl, n-C16:0) + ATP → ADP + H+ + 1,2-dihexadecanoyl-sn-glycerol 3-phosphate  (cytosol)
   Genes: WP_072804412.1

28. Glycerol-3-phosphate acyltransferase (C16:1), EC 2.3.1.15
   Glycerol 3-phosphate + Cis-hexadec-9-enoyl-[acyl-carrier protein] (n-C16:1) → 1-hexadec-9-enoyl-sn-glycerol 3-phosphate + Acyl carrier protein  (cytosol)

29. 1-hexadec-7-enoyl-sn-glycerol 3-phosphate O-acyltransferase (n-C16:1), EC 2.3.1.51
   1-hexadec-9-enoyl-sn-glycerol 3-phosphate + Cis-hexadec-9-enoyl-[acyl-carrier protein] (n-C16:1) → Acyl carrier protein + 1,2-dihexadec-9-enoyl-sn-glycerol 3-phosphate  (cytosol)
   Genes: WP_072804416.1 or WP_072807300.1

30. CDP-diacylglycerol synthetase (n-C16:1), EC 2.7.7.41
   CTP + H+ + 1,2-dihexadec-9-enoyl-sn-glycerol 3-phosphate → CDP-1,2-dihexadec-9-enoylglycerol + Diphosphate  (cytosol)
   Genes: WP_072802104.1

31. CDP-Diacylglycerol pyrophostatase (n-C16:1), EC 3.6.1.26
   CDP-1,2-dihexadec-9-enoylglycerol + H2O → CMP + 2 H+ + 1,2-dihexadec-9-enoyl-sn-glycerol 3-phosphate  (cytosol)

32. Glycerol-3-phosphate acyltransferase (C18:0), EC 2.3.1.15
   Glycerol 3-phosphate + Octadecanoyl-ACP (n-C18:0ACP) → 1-octadecanoyl-sn-glycerol 3-phosphate + Acyl carrier protein  (cytosol)

33. 1-octadecanoyl-sn-glycerol 3-phosphate O-acyltransferase (n-C18:0), EC 2.3.1.51
   1-octadecanoyl-sn-glycerol 3-phosphate + Octadecanoyl-ACP (n-C18:0ACP) → Acyl carrier protein + 1,2-dioctadecanoyl-sn-glycerol 3-phosphate  (cytosol)
   Genes: WP_072804416.1 or WP_072807300.1

34. Glycerol-3-phosphate acyltransferase (C18:1), EC 2.3.1.15
   Glycerol 3-phosphate + Cis-octadec-11-enoyl-[acyl-carrier protein] (n-C18:1) → 1-octadec-11-enoyl-sn-glycerol 3-phosphate + Acyl carrier protein  (cytosol)

35. 1-octadec-7-enoyl-sn-glycerol 3-phosphate O-acyltransferase (n-C18:1), EC 2.3.1.51
   1-octadec-11-enoyl-sn-glycerol 3-phosphate + Cis-octadec-11-enoyl-[acyl-carrier protein] (n-C18:1) → Acyl carrier protein + 1,2-dioctadec-11-enoyl-sn-glycerol 3-phosphate  (cytosol)
   Genes: WP_072804416.1 or WP_072807300.1

36. CDP-diacylglycerol synthetase (n-C18:1), EC 2.7.7.41
   CTP + H+ + 1,2-dioctadec-11-enoyl-sn-glycerol 3-phosphate → CDP-1,2-dioctadec-11-enoylglycerol + Diphosphate  (cytosol)
   Genes: WP_072802104.1

37. CDP-Diacylglycerol pyrophostatase (n-C18:1), EC 3.6.1.26
   CDP-1,2-dioctadec-11-enoylglycerol + H2O → CMP + 2 H+ + 1,2-dioctadec-11-enoyl-sn-glycerol 3-phosphate  (cytosol)

38. Glycerol-3-phosphate dehydrogenase (NAD), EC 1.1.1.94
   Glycerol 3-phosphate + NAD+ ⇌ Dihydroxyacetone phosphate + H+ + NADH  (cytosol)
   Genes: WP_072802178.1 or WP_072804184.1 or WP_072807423.1 or WP_084727176.1

39. 2-acyl-glycerophospho-ethanolamine acyltransferase (n-C14:0)
   2-Acyl-sn-glycero-3-phosphoethanolamine (n-C14:0) + ATP + Tetradecanoate (n-C14:0) → AMP + Phosphatidylethanolamine (ditetradecanoyl, n-C14:0) + Diphosphate  (cytosol)
   Genes: WP_072806318.1 or WP_084727854.1

40. 2-acyl-glycerophospho-glycerol acyltransferase (n-C14:0)
   2-Acyl-sn-glycero-3-phosphoglycerol (n-C14:0) + ATP + Tetradecanoate (n-C14:0) → AMP + Phosphatidylglycerol (ditetradecanoyl, n-C14:0) + Diphosphate  (cytosol)
   Genes: WP_072806318.1 or WP_084727854.1

41. Lysophospholipase L2 (2-acylglycerophosphotidate, n-C14:1), EC 3.1.1.5
   2-tetradec-7-enoyl-sn-glycerol 3-phosphate + H2O → Glycerol 3-phosphate + 2 H+ + Tetradecenoate (n-C14:1)  (cytosol)

42. 2-acyl-glycerophospho-ethanolamine acyltransferase (n-C14:1)
   2-Acyl-sn-glycero-3-phosphoethanolamine (n-C14:1) + ATP + Tetradecenoate (n-C14:1) → AMP + Phosphatidylethanolamine (ditetradec-7-enoyl, n-C14:1) + Diphosphate  (cytosol)
   Genes: WP_072806318.1 or WP_084727854.1

43. 2-acyl-glycerophospho-glycerol acyltransferase (n-C14:1)
   2-Acyl-sn-glycero-3-phosphoglycerol (n-C14:1) + ATP + Tetradecenoate (n-C14:1) → AMP + Phosphatidylglycerol (ditetradec-7-enoyl, n-C14:1) + Diphosphate  (cytosol)
   Genes: WP_072806318.1 or WP_084727854.1

44. Lysophospholipase L2 (2-acylglycerophosphotidate, n-C16:1)
   2-hexadec-9-enoyl-sn-glycerol 3-phosphate + H2O → Glycerol 3-phosphate + 2 H+ + Hexadecenoate (n-C16:1)  (cytosol)

45. 2-acyl-glycerophospho-ethanolamine acyltransferase (n-C16:1)
   2-Acyl-sn-glycero-3-phosphoethanolamine (n-C16:1) + ATP + Hexadecenoate (n-C16:1) → AMP + Phosphatidylethanolamine (dihexadec-9enoyl, n-C16:1) + Diphosphate  (cytosol)
   Genes: WP_072806318.1 or WP_084727854.1

46. 2-acyl-glycerophospho-glycerol acyltransferase (n-C16:1)
   2-Acyl-sn-glycero-3-phosphoglycerol (n-C16:1) + ATP + Hexadecenoate (n-C16:1) → AMP + Phosphatidylglycerol (dihexadec-9-enoyl, n-C16:1) + Diphosphate  (cytosol)
   Genes: WP_072806318.1 or WP_084727854.1

47. Lysophospholipase L2 (2-acylglycerophosphotidate, n-C18:1)
   2-octadec-11-enoyl-sn-glycerol 3-phosphate + H2O → Glycerol 3-phosphate + 2 H+ + Octadecenoate (n-C18:1)  (cytosol)

48. 2-acyl-glycerophospho-ethanolamine acyltransferase (n-C18:1)
   2-Acyl-sn-glycero-3-phosphoethanolamine (n-C18:1) + ATP + Octadecenoate (n-C18:1) → AMP + Phosphatidylethanolamine (dioctadec-11-enoyl, n-C18:1) + Diphosphate  (cytosol)
   Genes: WP_072806318.1 or WP_084727854.1

49. 2-acyl-glycerophospho-glycerol acyltransferase (n-C18:1)
   2-Acyl-sn-glycero-3-phosphoglycerol (n-C18:1) + ATP + Octadecenoate (n-C18:1) → AMP + Phosphatidylglycerol (dioctadec-11-enoyl, n-C18:1) + Diphosphate  (cytosol)
   Genes: WP_072806318.1 or WP_084727854.1

50. Lysophospholipase L2 (2-acylglycerophosphoethanolamine, n-C16:0), EC 3.1.1.5
   2-Acyl-sn-glycero-3-phosphoethanolamine (n-C16:0) + H2O → Sn-Glycero-3-phosphoethanolamine + H+ + Hexadecanoate (n-C16:0)  (cytosol)
   Genes: WP_072807138.1

51. Glycerophosphodiester phosphodiesterase (Glycerophosphoethanolamine), EC 3.1.4.46
   Sn-Glycero-3-phosphoethanolamine + H2O → Ethanolamine + Glycerol 3-phosphate + H+  (cytosol)
   Genes: WP_072805698.1

52. 2-acyl-glycerophospho-ethanolamine acyltransferase (n-C16:0), EC 2.3.1.40
   2-Acyl-sn-glycero-3-phosphoethanolamine (n-C16:0) + ATP + Hexadecanoate (n-C16:0) → AMP + Phosphatidylethanolamine (dihexadecanoyl, n-C16:0) + Diphosphate  (cytosol)
   Genes: WP_072806318.1 or WP_084727854.1

53. 2-acyl-glycerophospho-glycerol acyltransferase (n-C16:0)
   2-Acyl-sn-glycero-3-phosphoglycerol (n-C16:0) + ATP + Hexadecanoate (n-C16:0) → AMP + Phosphatidylglycerol (dihexadecanoyl, n-C16:0) + Diphosphate  (cytosol)
   Genes: WP_072806318.1 or WP_084727854.1

54. Lysophospholipase L2 (2-acylglycerophosphoethanolamine, n-C18:0), EC 3.1.1.5
   2-Acyl-sn-glycero-3-phosphoethanolamine (n-C18:0) + H2O → Sn-Glycero-3-phosphoethanolamine + H+ + Octadecanoate (n-C18:0)  (cytosol)
   Genes: WP_072807138.1

55. 2-acyl-glycerophospho-ethanolamine acyltransferase (n-C18:0), EC 2.3.1.40
   2-Acyl-sn-glycero-3-phosphoethanolamine (n-C18:0) + ATP + Octadecanoate (n-C18:0) → AMP + Phosphatidylethanolamine (dioctadecanoyl, n-C18:0) + Diphosphate  (cytosol)
   Genes: WP_072806318.1 or WP_084727854.1

56. 2-acyl-glycerophospho-glycerol acyltransferase (n-C18:0)
   2-Acyl-sn-glycero-3-phosphoglycerol (n-C18:0) + ATP + Octadecanoate (n-C18:0) → AMP + Phosphatidylglycerol (dioctadecanoyl, n-C18:0) + Diphosphate  (cytosol)
   Genes: WP_072806318.1 or WP_084727854.1

57. Lysophospholipase L2 (2-acylglycerophosphoglycerol, n-C16:0)
   2-Acyl-sn-glycero-3-phosphoglycerol (n-C16:0) + H2O → Glycerophosphoglycerol + H+ + Hexadecanoate (n-C16:0)  (cytosol)

58. Glycerophosphodiester phosphodiesterase (Glycerophosphoglycerol), EC 3.1.4.46
   Glycerophosphoglycerol + H2O → Glycerol + Glycerol 3-phosphate + H+  (cytosol)

59. Phosphatidate phosphatase (periplasmic, n-C18:0)
   H2O + 1,2-dioctadecanoyl-sn-glycerol 3-phosphate → 1,2-Diacyl-sn-glycerol (dioctadecanoyl, n-C18:0) + Phosphate  (periplasm)

60. Phosphatidylglycerol phosphate phosphatase (periplasm, n-C16:0), EC 3.1.3.27
   H2O + Phosphatidylglycerophosphate (dihexadecanoyl, n-C16:0) → Phosphatidylglycerol (dihexadecanoyl, n-C16:0) + Phosphate  (periplasm)

61. Phospholipase A1 (phosphatidylglycerol, n-C16:0) (periplasm)
   H2O + Phosphatidylglycerol (dihexadecanoyl, n-C16:0) → 2-Acyl-sn-glycero-3-phosphoglycerol (n-C16:0) + H+ + Hexadecanoate (n-C16:0)  (periplasm)

62. Phospholipase A1 (phosphatidate, n-C14:0) (periplasm), EC 3.1.1.32
   H2O + 1,2-ditetradecanoyl-sn-glycerol 3-phosphate → 2-tetradecanoyl-sn-glycerol 3-phosphate + Tetradecanoate (n-C14:0)  (periplasm)

63. Phospholipase A1 (phosphatidate, n-C14:1) (periplasm), EC 3.1.1.32
   H2O + 1,2-ditetradec-7-enoyl-sn-glycerol 3-phosphate → 2-tetradec-7-enoyl-sn-glycerol 3-phosphate + Tetradecenoate (n-C14:1)  (periplasm)

64. Phospholipase A1 (phosphatidate, n-C16:1) (periplasm)
   H2O + 1,2-dihexadec-9-enoyl-sn-glycerol 3-phosphate → 2-hexadec-9-enoyl-sn-glycerol 3-phosphate + Hexadecenoate (n-C16:1)  (periplasm)

65. Phospholipase A1 (phosphatidate, n-C18:1) (periplasm)
   H2O + 1,2-dioctadec-11-enoyl-sn-glycerol 3-phosphate → 2-octadec-11-enoyl-sn-glycerol 3-phosphate + Octadecenoate (n-C18:1)  (periplasm)

66. Phospholipase A1 (phosphatidylethanolamine, n-C12:0) (periplasm)
   H2O + Phosphatidylethanolamine (didodecanoyl, n-C12:0) → 2-Acyl-sn-glycero-3-phosphoethanolamine (n-C12:0) + Dodecanoate (n-C12:0) + H+  (periplasm)

67. Phospholipase A1 (phosphatidylethanolamine, n-C14:0) (periplasm)
   H2O + Phosphatidylethanolamine (ditetradecanoyl, n-C14:0) → 2-Acyl-sn-glycero-3-phosphoethanolamine (n-C14:0) + H+ + Tetradecanoate (n-C14:0)  (periplasm)

68. Phospholipase A1 (phosphatidylethanolamine, n-C14:1) (periplasm)
   H2O + Phosphatidylethanolamine (ditetradec-7-enoyl, n-C14:1) → 2-Acyl-sn-glycero-3-phosphoethanolamine (n-C14:1) + H+ + Tetradecenoate (n-C14:1)  (periplasm)

69. Phospholipase A1 (phosphatidylethanolamine, n-C16:0) (periplasm), EC 3.1.1.32
   H2O + Phosphatidylethanolamine (dihexadecanoyl, n-C16:0) → 2-Acyl-sn-glycero-3-phosphoethanolamine (n-C16:0) + H+ + Hexadecanoate (n-C16:0)  (periplasm)

70. Phospholipase A1 (phosphatidylethanolamine, n-C16:1) (periplasm)
   H2O + Phosphatidylethanolamine (dihexadec-9enoyl, n-C16:1) → 2-Acyl-sn-glycero-3-phosphoethanolamine (n-C16:1) + H+ + Hexadecenoate (n-C16:1)  (periplasm)

71. Phospholipase A1 (phosphatidylethanolamine, n-C18:0) (periplasm), EC 3.1.1.32
   H2O + Phosphatidylethanolamine (dioctadecanoyl, n-C18:0) → 2-Acyl-sn-glycero-3-phosphoethanolamine (n-C18:0) + H+ + Octadecanoate (n-C18:0)  (periplasm)

72. Phospholipase A1 (phosphatidylethanolamine, n-C18:1) (periplasm)
   H2O + Phosphatidylethanolamine (dioctadec-11-enoyl, n-C18:1) → 2-Acyl-sn-glycero-3-phosphoethanolamine (n-C18:1) + H+ + Octadecenoate (n-C18:1)  (periplasm)

73. Phospholipase A1 (phosphatidylglycerol, n-C12:0) (periplasm)
   H2O + Phosphatidylglycerol (didodecanoyl, n-C12:0) → 2-Acyl-sn-glycero-3-phosphoglycerol (n-C12:0) + Dodecanoate (n-C12:0) + H+  (periplasm)

74. Phospholipase A1 (phosphatidylglycerol, n-C14:0) (periplasm)
   H2O + Phosphatidylglycerol (ditetradecanoyl, n-C14:0) → 2-Acyl-sn-glycero-3-phosphoglycerol (n-C14:0) + H+ + Tetradecanoate (n-C14:0)  (periplasm)

75. Phospholipase A1 (phosphatidylglycerol, n-C14:1) (periplasm)
   H2O + Phosphatidylglycerol (ditetradec-7-enoyl, n-C14:1) → 2-Acyl-sn-glycero-3-phosphoglycerol (n-C14:1) + H+ + Tetradecenoate (n-C14:1)  (periplasm)

76. Phospholipase A1 (phosphatidylglycerol, n-C16:1) (periplasm)
   H2O + Phosphatidylglycerol (dihexadec-9-enoyl, n-C16:1) → 2-Acyl-sn-glycero-3-phosphoglycerol (n-C16:1) + H+ + Hexadecenoate (n-C16:1)  (periplasm)

77. Phospholipase A1 (phosphatidylglycerol, n-C18:0) (periplasm)
   H2O + Phosphatidylglycerol (dioctadecanoyl, n-C18:0) → 2-Acyl-sn-glycero-3-phosphoglycerol (n-C18:0) + H+ + Octadecanoate (n-C18:0)  (periplasm)

78. Phospholipase A1 (phosphatidylglycerol, n-C18:1) (periplasm)
   H2O + Phosphatidylglycerol (dioctadec-11-enoyl, n-C18:1) → 2-Acyl-sn-glycero-3-phosphoglycerol (n-C18:1) + H+ + Octadecenoate (n-C18:1)  (periplasm)

79. Phospholipase A2 (phosphatidate, n-C12:0) (periplasm), EC 3.1.1.4
   H2O + 1,2-didodecanoyl-sn-glycerol 3-phosphate → 1-dodecanoyl-sn-glycerol 3-phosphate + Dodecanoate (n-C12:0) + H+  (periplasm)

80. Lysophospholipase L1 (2-acylglycerophosphotidate, n-C12:0) (periplasm), EC 3.1.1.5
   1-dodecanoyl-sn-glycerol 3-phosphate + H2O → Dodecanoate (n-C12:0) + Glycerol 3-phosphate + H+  (periplasm)

81. CDP-Diacylglycerol pyrophostatase (C16:0, C19:0)
   H2O + Cdp diacylglycerol (C16:0, C19:0) → CMP + 2 H+ + 1,2-sn-glycerol 3-phosphate  (cytosol)

82. CDP-diacylglycerol synthetase (C16:0, C19:0)
   CTP + H+ + 1,2-sn-glycerol 3-phosphate → Diphosphate + Cdp diacylglycerol (C16:0, C19:0)  (cytosol)
   Genes: WP_084727147.1

83. CDAPPA190
   H2O + Cdp diacylglycerol (C19:0, C19:0) → CMP + 2 H+ + 1,2-sn-glycerol 3-phosphate  (cytosol)

84. DASYN190190
   CTP + H+ + 1,2-sn-glycerol 3-phosphate → Diphosphate + Cdp diacylglycerol (C19:0, C19:0)  (cytosol)
   Genes: WP_084727147.1